# Homologous recombination - Streptomyces malaysiensis HNM0141
KEGG pathway ssoi03440
Organism: Streptomyces malaysiensis HNM0141 (Prokaryotes > Bacteria > Actinomycetota > Streptomyces)
Genes are placed on KEGG's reference pathway by orthology. The organism may not use every step.
Class: Genetic Information Processing > Replication and repair

Homologous recombination (HR) is essential for the accurate repair of DNA double-strand breaks (DSBs), potentially lethal lesions. HR takes place in the late S-G2 phase of the cell cycle and involves the generation of a single-stranded region of DNA, followed by strand invasion, formation of a Holliday junction, DNA synthesis using the intact strand as a template, branch migration and resolution. It is investigated that RecA/Rad51 family proteins play a central role. The breast cancer susceptibility protein Brca2 and the RecQ helicase BLM (Bloom syndrome mutated) are tumor suppressors that maintain genome integrity, at least in part, through HR.

Genes
- I1A49_32010: polyribonucleotide nucleotidyltransferase [K00962; EC 2.7.7.8]
- ruvC (I1A49_36290): crossover junction endodeoxyribonuclease RuvC [K01159; EC 3.1.21.10]
- dnaB (I1A49_23280): replicative DNA helicase [K02314; EC 5.6.2.3]
- I1A49_15690: DNA primase [K02316; EC 2.7.7.101]
- polA (I1A49_12795): DNA polymerase I [K02335; EC 2.7.7.7]
- dnaE (I1A49_06050): DNA polymerase III subunit alpha [K02337; EC 2.7.7.7]
- dnaE (I1A49_13135): DNA polymerase III subunit alpha [K02337; EC 2.7.7.7]
- dnaN (I1A49_23440): DNA polymerase III subunit beta [K02338; EC 2.7.7.7]
- holA (I1A49_16755): DNA polymerase III subunit delta [K02340; EC 2.7.7.7]
- I1A49_22040: DNA polymerase III subunit delta' [K02341; EC 2.7.7.7]
- I1A49_12095: DEDDh family exonuclease [K02342; EC 2.7.7.7]
- I1A49_33610: 3'-5' exonuclease [K02342; EC 2.7.7.7]
- I1A49_36220: 3'-5' exonuclease [K02342; EC 2.7.7.7]
- I1A49_17315: single-stranded DNA-binding protein [K03111]
- I1A49_23300: single-stranded DNA-binding protein [K03111]
- I1A49_37965: exonuclease SbcCD subunit D [K03547]
- ruvA (I1A49_36295): Holliday junction branch migration protein RuvA [K03550]
- ruvB (I1A49_36300): Holliday junction branch migration DNA helicase RuvB [K03551; EC 5.6.2.4]
- recA (I1A49_32175): recombinase RecA [K03553]
- recX (I1A49_32180): recombination regulator RecX [K03565]
- I1A49_17695: ATP-dependent RecD-like DNA helicase [K03581; EC 3.1.11.5]
- recO (I1A49_16105): DNA repair protein RecO [K03584]
- recF (I1A49_23450): DNA replication/repair protein RecF [K03629]
- recN (I1A49_11800): DNA repair protein RecN [K03631]
- I1A49_32370: RecQ family ATP-dependent DNA helicase [K03654; EC 5.6.2.4]
- recQ (I1A49_38800): DNA helicase RecQ [K03654; EC 5.6.2.4]
- I1A49_24325: putative DNA binding domain-containing protein [K03655; EC 5.6.2.4]
- recG (I1A49_31335): ATP-dependent DNA helicase RecG [K03655; EC 5.6.2.4]
- pcrA (I1A49_20550): DNA helicase PcrA [K03657; EC 5.6.2.4]
- I1A49_29375: ATP-dependent helicase [K03657; EC 5.6.2.4]
- I1A49_29395: ATP-dependent DNA helicase UvrD2 [K03657; EC 5.6.2.4]
- recR (I1A49_22330): recombination protein RecR [K06187]
